Organism: Caldimonas caldifontis. Proteins placed by automatic annotation (unreviewed entries).

Member: glycerol-3-phosphate dehydrogenase [NAD(P)(+)] (EC 1.1.1.94); glycerol-3-phosphate dehydrogenase (NAD(+)) (EC 1.1.1.8). Genes: gpsA (C1704_01375, A0A2S5SZW7)
  sn-glycerol 3-phosphate + NAD(+) = dihydroxyacetone phosphate + NADH + H(+) [RHEA:11092]
  sn-glycerol 3-phosphate + NADP(+) = dihydroxyacetone phosphate + NADPH + H(+) [RHEA:11096]

Pathway: glycerophospholipid metabolism (membrane lipid metabolism) in Caldimonas caldifontis.
